# Protein modification > glycosylation > N-linked glycosylation > complex N-glycan maturation > beta-1,2-xylosyltransferase

Organism: Zoysia japonica ssp. nagirizaki
Source: MapMan bin assignment (PLAZA 5.0)

Genes assigned to this bin (1):
- Zjn_sc00015.1.g05180.1.sm.mkhc

Identifier: 18.1.1.6.7
Parent bin: Protein modification > glycosylation > N-linked glycosylation > complex N-glycan maturation
